Photosynthesis > photophosphorylation > chlororespiration > NADH dehydrogenase-like (NDH) complex > electron donor-binding subcomplex E
Beta vulgaris subsp. vulgaris, MapMan bin assignment (MapMan store resource 534)

Identifier: 1.1.8.1.5
Parent bin: Photosynthesis > photophosphorylation > chlororespiration > NADH dehydrogenase-like (NDH) complex
Child terms with annotated genes: Photosynthesis > photophosphorylation > chlororespiration > NADH dehydrogenase-like (NDH) complex > electron donor-binding subcomplex E > component NdhS (1); Photosynthesis > photophosphorylation > chlororespiration > NADH dehydrogenase-like (NDH) complex > electron donor-binding subcomplex E > component NdhT (1); Photosynthesis > photophosphorylation > chlororespiration > NADH dehydrogenase-like (NDH) complex > electron donor-binding subcomplex E > component NdhU (1); Photosynthesis > photophosphorylation > chlororespiration > NADH dehydrogenase-like (NDH) complex > electron donor-binding subcomplex E > component NdhV (1)

Photosynthesis > photophosphorylation > chlororespiration > NADH dehydrogenase-like (NDH) complex > electron donor-binding subcomplex E > component NdhS (1):
bv5_098780_ynum

Photosynthesis > photophosphorylation > chlororespiration > NADH dehydrogenase-like (NDH) complex > electron donor-binding subcomplex E > component NdhT (1):
- bv1_001230_oini

Photosynthesis > photophosphorylation > chlororespiration > NADH dehydrogenase-like (NDH) complex > electron donor-binding subcomplex E > component NdhU (1):
- bv2_033980_ytsj

Photosynthesis > photophosphorylation > chlororespiration > NADH dehydrogenase-like (NDH) complex > electron donor-binding subcomplex E > component NdhV (1):
bv5_119180_rhek
